Organism: Rattus norvegicus (translated from human by orthology)

Regulation collected from pathway and interaction resources:
A0A0G2JSI8 regulates transcription of [this gene product] [HTRIdb; PMID 20610535]

Target: Nt5c1b
Identifier: A0A0G2JX78